A KEGG organism pathway
Organism: Kangiella profundi (Prokaryotes > Bacteria > other Gammaproteobacteria > Kangiella)
Projected from a reference pathway through KEGG orthologs, so not all of it need apply to this organism.

Reaction sequence 1
(1) L-Glutamate => gamma-L-Glutamyl-L-cysteine. ATP + L-Glutamate + L-Cysteine <=> ADP + Orthophosphate + gamma-L-Glutamyl-L-cysteine (R00894, EC 6.3.2.2). Catalysed by glutamate---cysteine ligase: CW740_03735.
(2) gamma-L-Glutamyl-L-cysteine => Glutathione. ATP + gamma-L-Glutamyl-L-cysteine + Glycine <=> ADP + Orthophosphate + Glutathione (R00497, EC 6.3.2.3). Catalysed by glutathione synthase: CW740_00870.

Further reactions
  5-Oxoproline => L-Glutamate. ATP + 5-Oxoproline + 2 H2O <=> ADP + Orthophosphate + L-Glutamate (R00251, EC 3.5.2.9). Catalysed by 5-oxoprolinase (ATP-hydrolysing) subunit A: CW740_02510; 5-oxoprolinase (ATP-hydrolysing) subunit C: CW740_02500.
  NADPH + Glutathione disulfide => NADP+ + Glutathione. 2 Glutathione + NADP+ <=> Glutathione disulfide + NADPH + H+ (R00115, EC 1.8.1.7). Catalysed by glutathione reductase (NADPH): CW740_11955.
  Glutathione => Glutathione disulfide. Hydrogen peroxide + 2 Glutathione <=> Glutathione disulfide + 2 H2O (R00274, EC 1.11.1.9). Catalysed by glutathione peroxidase: CW740_03470.
  Glutathione => Cys-Gly + L-Glutamate. Glutathione + H2O <=> Cys-Gly + L-Glutamate (R00494, EC 3.4.19.13). Catalysed by gamma-glutamyltranspeptidase / glutathione hydrolase: ggt (CW740_07440), ggt (CW740_04385).
  Cys-Gly => Glycine + L-Cysteine. Cys-Gly + H2O <=> L-Cysteine + Glycine (R00899, EC 3.4.11.1, 3.4.11.2, 3.4.11.23). Catalysed by leucyl aminopeptidase: CW740_08490; aminopeptidase N: CW740_06985; PepB aminopeptidase: CW740_01560.
  Glutathione + L-Amino acid => (5-L-Glutamyl)-L-amino acid + Cys-Gly. Glutathione + L-Amino acid <=> Cys-Gly + (5-L-Glutamyl)-L-amino acid (R01262, EC 2.3.2.2). Catalysed by gamma-glutamyltranspeptidase / glutathione hydrolase: ggt.
  RX + Glutathione => R-S-Glutathione. RX + Glutathione <=> Halide + R-S-Glutathione (R03522, EC 2.5.1.18). Catalysed by glutathione S-transferase: CW740_11865, CW740_00965, CW740_08400, CW740_01435.
  R-S-Glutathione => R-S-Cysteinylglycine + L-Glutamate. R-S-Glutathione + H2O <=> R-S-Cysteinylglycine + L-Glutamate (R03916, EC 2.3.2.2). Catalysed by gamma-glutamyltranspeptidase / glutathione hydrolase: ggt.
  R-S-Cysteinylglycine => S-Substituted L-cysteine + Glycine. R-S-Cysteinylglycine + H2O <=> S-Substituted L-cysteine + Glycine (R04951, EC 3.4.11.1, 3.4.11.2, 3.4.11.23). Catalysed by leucyl aminopeptidase: CW740_08490; aminopeptidase N: CW740_06985; PepB aminopeptidase: CW740_01560.
  Glutathione => Glutathione disulfide. 2 Glutathione + ROOH <=> Glutathione disulfide + H2O + ROH (R12578, EC 1.11.1.27). Catalysed by glutaredoxin/glutathione-dependent peroxiredoxin: CW740_07435.
  NADP+ => NADPH. Isocitrate + NADP+ <=> 2-Oxoglutarate + CO2 + NADPH + H+ (R00267, EC 1.1.1.42). Catalysed by isocitrate dehydrogenase: CW740_05275.
  Putrescine => Spermidine. S-Adenosylmethioninamine + Putrescine <=> 5'-Methylthioadenosine + Spermidine (R01920, EC 2.5.1.16). Catalysed by spermidine synthase: CW740_08235, CW740_05405.
  Cadaverine => Aminopropylcadaverine. S-Adenosylmethioninamine + Cadaverine <=> 5'-Methylthioadenosine + Aminopropylcadaverine (R08359, EC 2.5.1.16). Catalysed by spermidine synthase: CW740_08235, CW740_05405.

The pathway described above: Glutathione metabolism - Kangiella profundi
KEGG pathway kpd00480
Class: Metabolism > Metabolism of other amino acids

Modules complete in this genome
  Glutathione biosynthesis, glutamate => glutathione (M00118)
